MapMan bin: Multi-process regulation > Rop-GTPase regulatory system > RopGEF guanine nucleotide exchange factor activities > exchange factor (DHR2)
Species: Selaginella moellendorffii
Database: MapMan bin assignment (PLAZA 5.0)
Identifier: 27.4.3.2
Parent bin: Multi-process regulation > Rop-GTPase regulatory system > RopGEF guanine nucleotide exchange factor activities

Genes assigned to this bin (1):
- SMO011G0025
